β-alanine biosynthesis II

Organism: Zea mays Ms71
Source: MaizeGDB_E2P2_Ms71 E2P2 pathway table (computationally predicted pathway/genome database)

Steps:
1. coenzyme A + propanoate + ATP => propanoyl-CoA + diphosphate + AMP (EC 6.2.1.17; PROPIONATE--COA-LIGASE-RXN)
   enzyme: propionate--CoA ligase, encoded by Zm00035ab324130
2. propanoyl-CoA + an oxidized electron-transfer flavoprotein + H+ => acryloyl-CoA + a reduced electron-transfer flavoprotein (EC 1.3.8.1; PROPCOASYN-RXN)
   no enzyme is linked to this step in the database
3. acryloyl-CoA + H2O <=> 3-hydroxypropanoyl-CoA (EC 4.2.1.116; RXN-6383)
   enzyme: 3-hydroxypropionyl-CoA dehydratase, encoded by Zm00035ab258440
4. 3-hydroxypropanoyl-CoA + H2O => H+ + 3-hydroxypropanoate + coenzyme A (EC 3.1.2.4; RXN-6384)
   enzyme: 3-hydroxyisobutyryl-CoA hydrolase, encoded by Zm00035ab023500, Zm00035ab119390, Zm00035ab119440, Zm00035ab119580, Zm00035ab158410, Zm00035ab331410, Zm00035ab400170, Zm00035ab425070
5. 3-hydroxypropanoate + NAD+ => 3-oxopropanoate + NADH + H+ (EC 1.1.1.59; 3-HYDROXYPROPIONATE-DEHYDROGENASE-RXN)
   no enzyme is linked to this step in the database
6. 3-oxopropanoate + L-alanine => β-alanine + pyruvate (EC 2.6.1.18; 2.6.1.18-RXN)
   no enzyme is linked to this step in the database

Genes (10): Zm00035ab324130, Zm00035ab258440, Zm00035ab023500, Zm00035ab119390, Zm00035ab119440, Zm00035ab119580, Zm00035ab158410, Zm00035ab331410, Zm00035ab400170, Zm00035ab425070

Identifier: PWY-3941
Synonyms: β-alanine biosynthesis from proprionate
Pathway class: β Alanine Biosynthesis
Evidence in the reference record: curator inference

Summary (from the reference record of this pathway):
General information: The existence of a biosynthetic pathway from propionate leading to the formation of β-alanine has been shown to exist in bacteria and plants [PMID 13905315]. In several plants, the synthesis of β-alanine from propionate has been shown by radiotracer ([14C]-propionate) experiments [PMID 13905315]. The exact intermediate steps of the biosynthesis are uncertain and almost no enzyme information is available for this pathway at the time of this review.
